One subsystem of AGORA2 Neisseria macacae ATCC 33926, a genome-scale metabolic model of Neisseria macacae ATCC 33926, version 2.01: 17 reactions and 11 genes.
Reactions are grouped by the subsystem they have in other AGORA2 strains.

1. 1-deoxy-D-xylulose 5-phosphate synthase, EC 4.1.3.37
   Glyceraldehyde 3-phosphate + proton + Pyruvate -> Carbon dioxide + 1-deoxy-D-xylulose 5-phosphate  (cytoplasm)
   Genes: 997348.4.647.peg

2. 1-deoxy-D-xylulose reductoisomerase, reversible, EC 1.1.1.267
   1-deoxy-D-xylulose 5-phosphate + proton + Nicotinamide adenine dinucleotide phosphate - reduced <-> 2-C-methyl-D-erythritol 4-phosphate + Nicotinamide adenine dinucleotide phosphate  (cytoplasm)
   Genes: g.28897.CDS.2588

3. 2-C-methyl-D-erythritol 4-phosphate cytidylyltransferase, EC 2.7.7.60
   2-C-methyl-D-erythritol 4-phosphate + CTP + proton -> 4-(cytidine 5-diphospho)-2-C-methyl-D-erythritol + Diphosphate  (cytoplasm)
   Genes: g.28897.CDS.1402

4. 4-(cytidine 5-diphospho)-2-C-methyl-D-erythritol kinase, EC 2.7.1.148
   4-(cytidine 5-diphospho)-2-C-methyl-D-erythritol + ATP -> 2-phospho-4-(cytidine 5-diphospho)-2-C-methyl-D-erythritol + ADP + proton  (cytoplasm)
   Genes: g.28897.CDS.1979

5. 2-C-methyl-D-erythritol 2,4-cyclodiphosphate synthase, EC 4.6.1.12
   2-phospho-4-(cytidine 5-diphospho)-2-C-methyl-D-erythritol -> 2-C-methyl-D-erythritol 2,4-cyclodiphosphate + CMP  (cytoplasm)
   Genes: g.28897.CDS.1075

6. 2C-methyl-D-erythritol 2,4 cyclodiphosphate dehydratase, EC 1.17.7.1
   2-C-methyl-D-erythritol 2,4-cyclodiphosphate + Nicotinamide adenine dinucleotide - reduced -> 1-hydroxy-2-methyl-2-(E)-butenyl 4-diphosphate + Water + Nicotinamide adenine dinucleotide  (cytoplasm)
   Genes: g.28897.CDS.1095

7. 1-hydroxy-2-methyl-2-(E)-butenyl 4-diphosphate reductase (dmpp), EC 1.17.1.2
   1-hydroxy-2-methyl-2-(E)-butenyl 4-diphosphate + proton + Nicotinamide adenine dinucleotide - reduced -> Dimethylallyl diphosphate + Water + Nicotinamide adenine dinucleotide  (cytoplasm)
   Genes: g.28897.CDS.328

8. 4-hydroxy-3-methylbut-2-enyl diphosphate reductase (NADP), reversible, EC 1.17.1.2
   1-hydroxy-2-methyl-2-(E)-butenyl 4-diphosphate + proton + Nicotinamide adenine dinucleotide phosphate - reduced <-> Dimethylallyl diphosphate + Water + Nicotinamide adenine dinucleotide phosphate  (cytoplasm)
   Genes: g.28897.CDS.328

9. 1-hydroxy-2-methyl-2-(E)-butenyl 4-diphosphate reductase (ipdp), EC 1.17.1.2
   1-hydroxy-2-methyl-2-(E)-butenyl 4-diphosphate + proton + Nicotinamide adenine dinucleotide - reduced -> Water + Isopentenyl diphosphate + Nicotinamide adenine dinucleotide  (cytoplasm)
   Genes: g.28897.CDS.328

10. geranylgeranyltranstransferase, EC 2.5.1.81
   2-trans,6-trans,10-trans-geranylgeranyl diphosphate(3-) + Isopentenyl diphosphate -> all-trans-Pentaprenyl diphosphate + Diphosphate  (cytoplasm)
   Genes: g.28897.CDS.2273 or g.28897.CDS.2703

11. trans-pentaprenyltranstransferase, EC 2.5.1.90
   Isopentenyl diphosphate + all-trans-Pentaprenyl diphosphate -> all-trans-Hexaprenyl diphosphate + Diphosphate  (cytoplasm)
   Genes: g.28897.CDS.2273 or g.28897.CDS.2703

12. trans-hexaprenyltranstransferase, EC 2.5.1.30
   all-trans-Hexaprenyl diphosphate + Isopentenyl diphosphate -> all-trans-Heptaprenyl diphosphate + Diphosphate  (cytoplasm)
   Genes: g.28897.CDS.2273 or g.28897.CDS.2703

13. all-trans-Heptaprenyltransferase, EC 2.5.1.90
   all-trans-Heptaprenyl diphosphate + Isopentenyl diphosphate -> all-trans-Octaprenyl diphosphate + Diphosphate  (cytoplasm)
   Genes: g.28897.CDS.2703 or g.28897.CDS.2273

14. isopentenyl-diphosphateNAD(P)+ oxidoreductase, EC 1.17.1.2
   1-hydroxy-2-methyl-2-(E)-butenyl 4-diphosphate + proton + Nicotinamide adenine dinucleotide phosphate - reduced -> Water + Isopentenyl diphosphate + Nicotinamide adenine dinucleotide phosphate  (cytoplasm)
   Genes: g.28897.CDS.328

15. geranylgeranyltransferase, EC 2.5.1.32
   2 2-trans,6-trans,10-trans-geranylgeranyl diphosphate(3-) <-> Prephytoene diphosphate + Diphosphate  (cytoplasm)
   Genes: g.28897.CDS.1563 or g.28897.CDS.1734

16. geranylgeranyltransferase, EC 2.5.1.32
   Prephytoene diphosphate <-> Phytoene + Diphosphate  (cytoplasm)
   Genes: g.28897.CDS.1563 or g.28897.CDS.1734

17. geranylgeranyltransferase, EC 2.5.1.32
   Prephytoene diphosphate <-> 15-cis-Phytoene + Diphosphate  (cytoplasm)
   Genes: g.28897.CDS.1734 or g.28897.CDS.1563

Subsystem: Terpenoid backbone biosynthesis